Phosphonate and phosphinate metabolism - Tetraodon nigroviridis (spotted green pufferfish)
KEGG pathway tng00440
Organism: Tetraodon nigroviridis (spotted green pufferfish) (Eukaryotes > Animals > Fishes > other Teleostei)
Derived from the reference map by orthology, which does not show that the pathway is active here.
Only part of this genome's gene assignments is listed here.
Class: Metabolism > Metabolism of other amino acids

## Reactions
  2-Aminoethylphosphonate => CMP-2-aminoethylphosphonate. CTP + 2-Aminoethylphosphonate <=> Diphosphate + CMP-2-aminoethylphosphonate (R04247, EC 2.7.7.14). Catalysed by ethanolamine-phosphate cytidylyltransferase: GSTEN00003208G001, GSTEN00018568G001, GSTEN00026254G001.
  CMP-2-aminoethylphosphonate => Diacylglyceryl-2-aminoethylphosphonate. CMP-2-aminoethylphosphonate + 1,2-Diacyl-sn-glycerol <=> CMP + Diacylglyceryl-2-aminoethylphosphonate (R04920, EC 2.7.8.1). Catalysed by ethanolaminephosphotransferase: GSTEN00018397G001; choline/ethanolamine phosphotransferase: GSTEN00006390G001.
  N-Trimethyl-2-aminoethylphosphonate => CMP-N-trimethyl-2-aminoethylphosphonate. CTP + N-Trimethyl-2-aminoethylphosphonate <=> Diphosphate + CMP-N-trimethyl-2-aminoethylphosphonate (R02590, EC 2.7.7.15). Catalysed by choline-phosphate cytidylyltransferase: GSTEN00015520G001, GSTEN00019024G001, GSTEN00020944G001.
  CMP-N-trimethyl-2-aminoethylphosphonate => Diacylglyceryl-N-trimethyl-2-aminoethylphosphonate. CMP-N-trimethyl-2-aminoethylphosphonate + 1,2-Diacyl-sn-glycerol <=> CMP + Diacylglyceryl-N-trimethyl-2-aminoethylphosphonate (R04922, EC 2.7.8.2). Catalysed by diacylglycerol cholinephosphotransferase: GSTEN00021550G001; choline/ethanolamine phosphotransferase: GSTEN00006390G001.
